# Glutathione metabolism - Neomoorella humiferrea
KEGG pathway mhui00480
Organism: Neomoorella humiferrea (Prokaryotes > Bacteria > Clostridia > Neomoorella)
Genes are placed on KEGG's reference pathway by orthology. The organism may not use every step.
Only part of this genome's gene assignments is listed here.
Class: Metabolism > Metabolism of other amino acids

Reactions:
* NADP+ => NADPH. beta-D-Glucose 6-phosphate + NADP+ <=> D-Glucono-1,5-lactone 6-phosphate + NADPH + H+ (R02736, EC 1.1.1.363, 1.1.1.49). Catalysed by glucose-6-phosphate 1-dehydrogenase: zwf (MHLNE_23800).
* Putrescine => Spermidine. S-Adenosylmethioninamine + Putrescine <=> 5'-Methylthioadenosine + Spermidine (R01920, EC 2.5.1.16). Catalysed by spermidine synthase: speE (MHLNE_18240).
* Cadaverine => Aminopropylcadaverine. S-Adenosylmethioninamine + Cadaverine <=> 5'-Methylthioadenosine + Aminopropylcadaverine (R08359, EC 2.5.1.16). Catalysed by spermidine synthase: speE.
